Carbohydrate-active enzymes of one genome, by CAZy family (locus or protein name [GenBank protein]).
Glycoside Hydrolases (GH) in 18 proteins; GlycosylTransferases (GT) in 21 proteins; Carbohydrate Esterases (CE) in 3 proteins; Auxiliary Activitys (AA) in 1 proteins; Carbohydrate-Binding Modules (CBM) in 4 proteins

GH1 (5): ACJ25H_09850 [YDF09062.1]; ACJ25H_01260 [YDF09359.1]; ACJ25H_08380 [YDF08806.1]; ACJ25H_10690 (LacG) [YDF10163.1]; ACJ25H_01265 [YDF09360.1]
GH2 (1): ACJ25H_09335 [YDF08976.1]
GH4 (1): ACJ25H_09845 [YDF09061.1]
GH13 (2): ACJ25H_09775 [YDF09048.1]; ACJ25H_03870 [YDF09816.1]
GH25 (2): ACJ25H_08415 [YDF08813.1]; ACJ25H_09765 (fragment) [YDF09046.1]
GH32 (1): ACJ25H_09785 [YDF09050.1]
GH36 (1): ACJ25H_09795 [YDF09052.1]
GH73 (2): ACJ25H_02955 [YDF09638.1]; ACJ25H_08520 [YDF08832.1]
GH73+CBM50+CBM50+CBM50+CBM50+CBM50 (1): ACJ25H_07865 [YDF08710.1]
GH170 (1): ACJ25H_04665 [YDF09960.1]
GHnc (1): ACJ25H_07550 (MltG) [YDF08652.1]
GT2 (5): ACJ25H_08600 [YDF08846.1]; ACJ25H_08315 [YDF08794.1]; ACJ25H_08255 [YDF08783.1]; ACJ25H_08250 [YDF08782.1]; ACJ25H_03730 [YDF09788.1]
GT4 (4): ACJ25H_08605 [YDF08847.1]; ACJ25H_02575 [YDF09574.1]; ACJ25H_08260 [YDF08784.1]; ACJ25H_03835 [YDF09809.1]
GT8+GT8 (2): ACJ25H_00770 [YDF09276.1]; ACJ25H_08050 [YDF08744.1]
GT26 (1): ACJ25H_08595 [YDF08845.1]
GT28 (1): ACJ25H_06130 (MurG) [YDF08389.1]
GT51 (3): ACJ25H_06780 [YDF08508.1]; ACJ25H_05315 [YDF08232.1]; ACJ25H_02215 [YDF09534.1]
GT111 (1): ACJ25H_08265 [YDF08785.1]
GT119 (2): ACJ25H_04295 [YDF09892.1]; ACJ25H_04515 [YDF09931.1]
GT122 (1): ACJ25H_08245 [YDF08781.1]
GTnc (1): ACJ25H_08630 [YDF08852.1]
CE4 (1): ACJ25H_09910 [YDF09074.1]
CE9 (1): ACJ25H_08685 (NagA) [YDF08861.1]
CEnc (1): ACJ25H_00710 [YDF10055.1]
AA10 (1): ACJ25H_04860 [YDF10088.1]
CBM50 (3): ACJ25H_04800 [YDF09986.1]; ACJ25H_04090 [YDF09853.1]; ACJ25H_04040 [YDF09847.1]

This is Latilactobacillus sakei C1.